ecModel_batch_curated (Yeast-Species-GEMs, ec_Lachancea_fermentati_GEM): Sphingolipid metabolism
Organism: Lachancea fermentati
78 reactions and 10 genes.

1. IPS phospholipase C (r_0596), EC 3.1.4.-
   H2O + mannosylinositol phosphorylceramide A (C24) -> ceramide-1 (C24) + mannose-1D-myo-inositol 1-phosphate  (endoplasmic reticulum)
   Genes: A0A1G4MGL7_LACFM

2. ceramide-1 hydroxylase (24C) (r_0259), EC 1.-.-.-
   ceramide-1 (C24) + H+ + NADPH + oxygen -> ceramide-2 (C24) + H2O + NADP(+)  (endoplasmic reticulum)
   Genes: A0A1G4MFY6_LACFM

3. dihydroceramidase (r_0342), EC 3.5.1.-
   ceramide-2 (C24) -> lignoceric acid + phytosphingosine  (endoplasmic reticulum)
   Genes: A0A1G4MID2_LACFM

4. dihydroceramidase (r_0340), EC 3.5.1.-
   lignoceric acid + sphinganine -> ceramide-1 (C24)  (endoplasmic reticulum)
   Genes: A0A1G4MID2_LACFM

5. dihydroceramidase (reversible) (r_0340_REV), EC 3.5.1.-
   ceramide-1 (C24) -> lignoceric acid + sphinganine  (endoplasmic reticulum)
   Genes: A0A1G4MID2_LACFM

6. phytoceramidase (r_0919), EC 3.5.1.-
   lignoceric acid + phytosphingosine -> ceramide-2 (C24)  (endoplasmic reticulum)
   Genes: A0A1G4MID2_LACFM

7. dihydroceramidase (r_0341), EC 3.5.1.-
   cerotic acid + sphinganine -> ceramide-1 (C26)  (endoplasmic reticulum)
   Genes: A0A1G4MID2_LACFM

8. ceramide-1 hydroxylase (26C) (r_0261), EC 1.-.-.-
   ceramide-1 (C26) + H+ + NADPH + oxygen -> ceramide-2 (C26) + H2O + NADP(+)  (endoplasmic reticulum)
   Genes: A0A1G4MFY6_LACFM

9. dihydroceramidase (r_0343), EC 3.5.1.-
   ceramide-2 (C26) -> cerotic acid + phytosphingosine  (endoplasmic reticulum)
   Genes: A0A1G4MID2_LACFM

10. sphingolipid long chain base kinase (phytosphingosine) (r_1006), EC 2.7.1.91
   ATP + phytosphingosine -> ADP + H+ + phytosphingosine 1-phosphate  (endoplasmic reticulum)
   Genes: A0A1G4MCI5_LACFM

11. Phytosphingosine phosphate lyase (r_0921), EC 4.1.2.27
   phytosphingosine 1-phosphate -> 2-hydroxyhexadecanal + O-phosphoethanolamine  (endoplasmic reticulum)
   Genes: A0A1G4MFQ4_LACFM

12. sphingoid base-phosphate phosphatase (phytosphingosine 1-phosphate) (r_1004), EC 3.1.3.-
   H2O + phytosphingosine 1-phosphate -> phosphate + phytosphingosine  (endoplasmic reticulum)
   Genes: A0A1G4MH97_LACFM

13. dihydroceramidase (reversible) (r_0341_REV), EC 3.5.1.-
   ceramide-1 (C26) -> cerotic acid + sphinganine  (endoplasmic reticulum)
   Genes: A0A1G4MID2_LACFM

14. phytosphingosine synthesis (r_0922), EC 1.-.-.-
   H+ + NADPH + oxygen + sphinganine -> H2O + NADP(+) + phytosphingosine  (endoplasmic reticulum)
   Genes: A0A1G4MFY6_LACFM

15. sphingolipid long chain base kinase (sphinganine) (r_1007), EC 2.7.1.91
   ATP + sphinganine -> ADP + H+ + sphinganine 1-phosphate  (endoplasmic reticulum)
   Genes: A0A1G4MCI5_LACFM

16. sphinganine phosphate lyase (r_1003), EC 4.1.2.27
   sphinganine 1-phosphate -> hexadecanal + O-phosphoethanolamine  (endoplasmic reticulum)
   Genes: A0A1G4MFQ4_LACFM

17. sphingoid base-phosphate phosphatase (sphinganine 1-phosphatase) (r_1005), EC 3.1.3.-
   H2O + sphinganine 1-phosphate -> phosphate + sphinganine  (endoplasmic reticulum)
   Genes: A0A1G4MH97_LACFM

18. IPS phospholipase C (r_0597), EC 3.1.4.-
   H2O + mannosylinositol phosphorylceramide A (C26) -> ceramide-1 (C26) + mannose-1D-myo-inositol 1-phosphate  (endoplasmic reticulum)
   Genes: A0A1G4MGL7_LACFM

19. IPS phospholipase C (r_0598), EC 3.1.4.-
   H2O + mannosylinositol phosphorylceramide B' (C24) -> ceramide-2' (C24) + mannose-1D-myo-inositol 1-phosphate  (endoplasmic reticulum)
   Genes: A0A1G4MGL7_LACFM

20. IPS phospholipase C (r_0599), EC 3.1.4.-
   H2O + mannosylinositol phosphorylceramide B' (C26) -> ceramide-2' (C26) + mannose-1D-myo-inositol 1-phosphate  (endoplasmic reticulum)
   Genes: A0A1G4MGL7_LACFM

21. IPS phospholipase C (r_0600), EC 3.1.4.-
   H2O + mannosylinositol phosphorylceramide B (C24) -> ceramide-2 (C24) + mannose-1D-myo-inositol 1-phosphate  (endoplasmic reticulum)
   Genes: A0A1G4MGL7_LACFM

22. IPS phospholipase C (r_0601), EC 3.1.4.-
   H2O + mannosylinositol phosphorylceramide B (C26) -> ceramide-2 (C26) + mannose-1D-myo-inositol 1-phosphate  (endoplasmic reticulum)
   Genes: A0A1G4MGL7_LACFM

23. IPS phospholipase C (r_0602), EC 3.1.4.-
   H2O + mannosylinositol phosphorylceramide C (C24) -> ceramide-3 (C24) + mannose-1D-myo-inositol 1-phosphate  (endoplasmic reticulum)
   Genes: A0A1G4MGL7_LACFM

24. IPS phospholipase C (r_0603), EC 3.1.4.-
   H2O + mannosylinositol phosphorylceramide C (C26) -> ceramide-3 (C26) + mannose-1D-myo-inositol 1-phosphate  (endoplasmic reticulum)
   Genes: A0A1G4MGL7_LACFM

25. IPS phospholipase C (r_0604), EC 3.1.4.-
   H2O + mannosylinositol phosphorylceramide D (C24) -> ceramide-4 (C24) + mannose-1D-myo-inositol 1-phosphate  (endoplasmic reticulum)
   Genes: A0A1G4MGL7_LACFM

26. IPS phospholipase C (r_0605), EC 3.1.4.-
   H2O + mannosylinositol phosphorylceramide D (C26) -> ceramide-4 (C26) + mannose-1D-myo-inositol 1-phosphate  (endoplasmic reticulum)
   Genes: A0A1G4MGL7_LACFM

27. IPS phospholipase C (r_0606), EC 3.1.4.-
   H2O + inositol phosphomannosylinositol phosphoceramide A (C24) -> ceramide-1 (C24) + mannose-(1D-myo-inositol 1-phosphate)2  (endoplasmic reticulum)
   Genes: A0A1G4MGL7_LACFM

28. IPS phospholipase C (r_0607), EC 3.1.4.-
   H2O + inositol phosphomannosylinositol phosphoceramide A (C26) -> ceramide-1 (C26) + mannose-(1D-myo-inositol 1-phosphate)2  (endoplasmic reticulum)
   Genes: A0A1G4MGL7_LACFM

29. IPS phospholipase C (r_0608), EC 3.1.4.-
   H2O + inositol phosphomannosylinositol phosphoceramide B' (C24) -> ceramide-2' (C24) + mannose-(1D-myo-inositol 1-phosphate)2  (endoplasmic reticulum)
   Genes: A0A1G4MGL7_LACFM

30. IPS phospholipase C (r_0609), EC 3.1.4.-
   H2O + inositol phosphomannosylinositol phosphoceramide B' (C26) -> ceramide-2' (C26) + mannose-(1D-myo-inositol 1-phosphate)2  (endoplasmic reticulum)
   Genes: A0A1G4MGL7_LACFM

31. IPS phospholipase C (r_0610), EC 3.1.4.-
   H2O + inositol phosphomannosylinositol phosphoceramide B (C24) -> ceramide-2 (C24) + mannose-(1D-myo-inositol 1-phosphate)2  (endoplasmic reticulum)
   Genes: A0A1G4MGL7_LACFM

32. IPS phospholipase C (r_0611), EC 3.1.4.-
   H2O + inositol phosphomannosylinositol phosphoceramide B (C26) -> ceramide-2 (C26) + mannose-(1D-myo-inositol 1-phosphate)2  (endoplasmic reticulum)
   Genes: A0A1G4MGL7_LACFM

33. IPS phospholipase C (r_0612), EC 3.1.4.-
   H2O + inositol phosphomannosylinositol phosphoceramide C (C24) -> ceramide-3 (C24) + mannose-(1D-myo-inositol 1-phosphate)2  (endoplasmic reticulum)
   Genes: A0A1G4MGL7_LACFM

34. IPS phospholipase C (r_0613), EC 3.1.4.-
   H2O + inositol phosphomannosylinositol phosphoceramide C (C26) -> ceramide-3 (C26) + mannose-(1D-myo-inositol 1-phosphate)2  (endoplasmic reticulum)
   Genes: A0A1G4MGL7_LACFM

35. IPS phospholipase C (r_0614), EC 3.1.4.-
   H2O + inositol phosphomannosylinositol phosphoceramide D (C24) -> ceramide-4 (C24) + mannose-(1D-myo-inositol 1-phosphate)2  (endoplasmic reticulum)
   Genes: A0A1G4MGL7_LACFM

36. IPS phospholipase C (r_0615), EC 3.1.4.-
   H2O + inositol phosphomannosylinositol phosphoceramide D (C26) -> ceramide-4 (C26) + mannose-(1D-myo-inositol 1-phosphate)2  (endoplasmic reticulum)
   Genes: A0A1G4MGL7_LACFM

37. IPS phospholipase C (r_0616), EC 3.1.4.-
   H2O + inositol-P-ceramide A (C24) -> 1D-myo-inositol 3-phosphate + ceramide-1 (C24)  (mitochondrion)
   Genes: A0A1G4MGL7_LACFM

38. IPS phospholipase C (r_0617), EC 3.1.4.-
   H2O + inositol-P-ceramide A (C26) -> 1D-myo-inositol 3-phosphate + ceramide-1 (C26)  (mitochondrion)
   Genes: A0A1G4MGL7_LACFM

39. IPS phospholipase C (r_0618), EC 3.1.4.-
   H2O + inositol-P-ceramide B' (C24) -> 1D-myo-inositol 3-phosphate + ceramide-2' (C24)  (mitochondrion)
   Genes: A0A1G4MGL7_LACFM

40. IPS phospholipase C (r_0619), EC 3.1.4.-
   H2O + inositol-P-ceramide B' (C26) -> 1D-myo-inositol 3-phosphate + ceramide-2' (C26)  (mitochondrion)
   Genes: A0A1G4MGL7_LACFM

41. IPS phospholipase C (r_0620), EC 3.1.4.-
   H2O + inositol-P-ceramide B (C24) -> 1D-myo-inositol 3-phosphate + ceramide-2 (C24)  (mitochondrion)
   Genes: A0A1G4MGL7_LACFM

42. IPS phospholipase C (r_0621), EC 3.1.4.-
   H2O + inositol-P-ceramide B (C26) -> 1D-myo-inositol 3-phosphate + ceramide-2 (C26)  (mitochondrion)
   Genes: A0A1G4MGL7_LACFM

43. IPS phospholipase C (r_0622), EC 3.1.4.-
   H2O + inositol-P-ceramide C (C24) -> 1D-myo-inositol 3-phosphate + ceramide-3 (C24)  (mitochondrion)
   Genes: A0A1G4MGL7_LACFM

44. IPS phospholipase C (r_0623), EC 3.1.4.-
   H2O + inositol-P-ceramide C (C26) -> 1D-myo-inositol 3-phosphate + ceramide-3 (C26)  (mitochondrion)
   Genes: A0A1G4MGL7_LACFM

45. IPS phospholipase C (r_0624), EC 3.1.4.-
   H2O + inositol-P-ceramide D (C24) -> 1D-myo-inositol 3-phosphate + ceramide-4 (C24)  (mitochondrion)
   Genes: A0A1G4MGL7_LACFM

46. IPS phospholipase C (r_0625), EC 3.1.4.-
   H2O + inositol-P-ceramide D (C26) -> 1D-myo-inositol 3-phosphate + ceramide-4 (C26)  (mitochondrion)
   Genes: A0A1G4MGL7_LACFM

47. IPS phospholipase C (r_0626), EC 3.1.4.-
   H2O + mannosylinositol phosphorylceramide A (C24) -> ceramide-1 (C24) + mannose-1D-myo-inositol 1-phosphate  (mitochondrion)
   Genes: A0A1G4MGL7_LACFM

48. IPS phospholipase C (r_0627), EC 3.1.4.-
   H2O + mannosylinositol phosphorylceramide A (C26) -> ceramide-1 (C26) + mannose-1D-myo-inositol 1-phosphate  (mitochondrion)
   Genes: A0A1G4MGL7_LACFM

49. IPS phospholipase C (r_0628), EC 3.1.4.-
   H2O + mannosylinositol phosphorylceramide B' (C24) -> ceramide-2' (C24) + mannose-1D-myo-inositol 1-phosphate  (mitochondrion)
   Genes: A0A1G4MGL7_LACFM

50. IPS phospholipase C (r_0629), EC 3.1.4.-
   H2O + mannosylinositol phosphorylceramide B' (C26) -> ceramide-2' (C26) + mannose-1D-myo-inositol 1-phosphate  (mitochondrion)
   Genes: A0A1G4MGL7_LACFM

51. IPS phospholipase C (r_0630), EC 3.1.4.-
   H2O + mannosylinositol phosphorylceramide B (C24) -> ceramide-2 (C24) + mannose-1D-myo-inositol 1-phosphate  (mitochondrion)
   Genes: A0A1G4MGL7_LACFM

52. IPS phospholipase C (r_0631), EC 3.1.4.-
   H2O + mannosylinositol phosphorylceramide B (C26) -> ceramide-2 (C26) + mannose-1D-myo-inositol 1-phosphate  (mitochondrion)
   Genes: A0A1G4MGL7_LACFM

53. IPS phospholipase C (r_0632), EC 3.1.4.-
   H2O + mannosylinositol phosphorylceramide C (C24) -> ceramide-3 (C24) + mannose-1D-myo-inositol 1-phosphate  (mitochondrion)
   Genes: A0A1G4MGL7_LACFM

54. IPS phospholipase C (r_0633), EC 3.1.4.-
   H2O + mannosylinositol phosphorylceramide C (C26) -> ceramide-3 (C26) + mannose-1D-myo-inositol 1-phosphate  (mitochondrion)
   Genes: A0A1G4MGL7_LACFM

55. IPS phospholipase C (r_0634), EC 3.1.4.-
   H2O + mannosylinositol phosphorylceramide D (C24) -> ceramide-4 (C24) + mannose-1D-myo-inositol 1-phosphate  (mitochondrion)
   Genes: A0A1G4MGL7_LACFM

56. IPS phospholipase C (r_0635), EC 3.1.4.-
   H2O + mannosylinositol phosphorylceramide D (C26) -> ceramide-4 (C26) + mannose-1D-myo-inositol 1-phosphate  (mitochondrion)
   Genes: A0A1G4MGL7_LACFM

57. IPS phospholipase C (r_0636), EC 3.1.4.-
   H2O + inositol phosphomannosylinositol phosphoceramide A (C24) -> ceramide-1 (C24) + mannose-(1D-myo-inositol 1-phosphate)2  (mitochondrion)
   Genes: A0A1G4MGL7_LACFM

58. IPS phospholipase C (r_0637), EC 3.1.4.-
   H2O + inositol phosphomannosylinositol phosphoceramide A (C26) -> ceramide-1 (C26) + mannose-(1D-myo-inositol 1-phosphate)2  (mitochondrion)
   Genes: A0A1G4MGL7_LACFM

59. IPS phospholipase C (r_0638), EC 3.1.4.-
   H2O + inositol phosphomannosylinositol phosphoceramide B' (C24) -> ceramide-2' (C24) + mannose-(1D-myo-inositol 1-phosphate)2  (mitochondrion)
   Genes: A0A1G4MGL7_LACFM

60. IPS phospholipase C (r_0639), EC 3.1.4.-
   H2O + inositol phosphomannosylinositol phosphoceramide B' (C26) -> ceramide-2' (C26) + mannose-(1D-myo-inositol 1-phosphate)2  (mitochondrion)
   Genes: A0A1G4MGL7_LACFM

61. IPS phospholipase C (r_0640), EC 3.1.4.-
   H2O + inositol phosphomannosylinositol phosphoceramide B (C24) -> ceramide-2 (C24) + mannose-(1D-myo-inositol 1-phosphate)2  (mitochondrion)
   Genes: A0A1G4MGL7_LACFM

62. IPS phospholipase C (r_0641), EC 3.1.4.-
   H2O + inositol phosphomannosylinositol phosphoceramide B (C26) -> ceramide-2 (C26) + mannose-(1D-myo-inositol 1-phosphate)2  (mitochondrion)
   Genes: A0A1G4MGL7_LACFM

63. IPS phospholipase C (r_0642), EC 3.1.4.-
   H2O + inositol phosphomannosylinositol phosphoceramide C (C24) -> ceramide-3 (C24) + mannose-(1D-myo-inositol 1-phosphate)2  (mitochondrion)
   Genes: A0A1G4MGL7_LACFM

64. IPS phospholipase C (r_0643), EC 3.1.4.-
   H2O + inositol phosphomannosylinositol phosphoceramide C (C26) -> ceramide-3 (C26) + mannose-(1D-myo-inositol 1-phosphate)2  (mitochondrion)
   Genes: A0A1G4MGL7_LACFM

65. IPS phospholipase C (r_0644), EC 3.1.4.-
   H2O + inositol phosphomannosylinositol phosphoceramide D (C24) -> ceramide-4 (C24) + mannose-(1D-myo-inositol 1-phosphate)2  (mitochondrion)
   Genes: A0A1G4MGL7_LACFM

66. IPS phospholipase C (r_0645), EC 3.1.4.-
   H2O + inositol phosphomannosylinositol phosphoceramide D (C26) -> ceramide-4 (C26) + mannose-(1D-myo-inositol 1-phosphate)2  (mitochondrion)
   Genes: A0A1G4MGL7_LACFM

67. IPS phospholipase C (r_0646), EC 3.1.4.-
   H2O + inositol-P-ceramide A (C24) -> 1D-myo-inositol 1-phosphate + ceramide-1 (C24)  (endoplasmic reticulum)
   Genes: A0A1G4MGL7_LACFM

68. IPS phospholipase C (r_0647), EC 3.1.4.-
   H2O + inositol-P-ceramide A (C26) -> 1D-myo-inositol 1-phosphate + ceramide-1 (C26)  (endoplasmic reticulum)
   Genes: A0A1G4MGL7_LACFM

69. IPS phospholipase C (r_0648), EC 3.1.4.-
   H2O + inositol-P-ceramide B' (C24) -> 1D-myo-inositol 1-phosphate + ceramide-2' (C24)  (endoplasmic reticulum)
   Genes: A0A1G4MGL7_LACFM

70. IPS phospholipase C (r_0649), EC 3.1.4.-
   H2O + inositol-P-ceramide B' (C26) -> 1D-myo-inositol 1-phosphate + ceramide-2' (C26)  (endoplasmic reticulum)
   Genes: A0A1G4MGL7_LACFM

71. IPS phospholipase C (r_0650), EC 3.1.4.-
   H2O + inositol-P-ceramide B (C24) -> 1D-myo-inositol 1-phosphate + ceramide-2 (C24)  (endoplasmic reticulum)
   Genes: A0A1G4MGL7_LACFM

72. IPS phospholipase C (r_0651), EC 3.1.4.-
   H2O + inositol-P-ceramide B (C26) -> 1D-myo-inositol 1-phosphate + ceramide-2 (C26)  (endoplasmic reticulum)
   Genes: A0A1G4MGL7_LACFM

73. IPS phospholipase C (r_0652), EC 3.1.4.-
   H2O + inositol-P-ceramide C (C24) -> 1D-myo-inositol 1-phosphate + ceramide-3 (C24)  (endoplasmic reticulum)
   Genes: A0A1G4MGL7_LACFM

74. IPS phospholipase C (r_0653), EC 3.1.4.-
   H2O + inositol-P-ceramide C (C26) -> 1D-myo-inositol 1-phosphate + ceramide-3 (C26)  (endoplasmic reticulum)
   Genes: A0A1G4MGL7_LACFM

75. IPS phospholipase C (r_0654), EC 3.1.4.-
   H2O + inositol-P-ceramide D (C24) -> 1D-myo-inositol 1-phosphate + ceramide-4 (C24)  (endoplasmic reticulum)
   Genes: A0A1G4MGL7_LACFM

76. IPS phospholipase C (r_0655), EC 3.1.4.-
   H2O + inositol-P-ceramide D (C26) -> 1D-myo-inositol 1-phosphate + ceramide-4 (C26)  (endoplasmic reticulum)
   Genes: A0A1G4MGL7_LACFM

77. serine palmitotransferase (r_0993), EC 2.3.1.50
   L-serine + palmitoyl-CoA -> 3-ketosphinganine + carbon dioxide + coenzyme A  (endoplasmic reticulum)
   Genes: (A0A1G4MCM8_LACFM and A0A1G4MKB9_LACFM and A0A1G4ME38_LACFM) or (A0A1G4MKB9_LACFM and A0A1G4ME38_LACFM)

78. 3-dehydrosphinganine reductase (r_0041), EC 1.1.1.102
   3-ketosphinganine + 2 H+ + NADPH -> NADP(+) + sphinganine  (endoplasmic reticulum)
   Genes: A0A1G4MFE1_LACFM